Organism: Cloacibacterium normanense. Proteins placed by automatic annotation (unreviewed entries).

Sub-pathway: AMP from ADP
Step 1 of 1: adenylate kinase (EC 2.7.4.3). Genes: adk (BHF72_1807, A0A1E5UFK3)
  AMP + ATP = 2 ADP [RHEA:12973]

Sub-pathway: AMP from adenine
Step 1 of 1: adenine phosphoribosyltransferase (EC 2.4.2.7). Genes: apt (BHF72_0476, A0A1E5UBS6)
  AMP + diphosphate = 5-phospho-alpha-D-ribose 1-diphosphate + adenine [RHEA:16609]

Pathway: AMP biosynthesis via salvage pathway (purine metabolism) in Cloacibacterium normanense.
